# Cxcl1
Organism: Rattus norvegicus
Protein name: Growth-regulated alpha protein

Receptors in cell-cell communication lists:
Ackr1: listed by ConnectomeDB2025; inferred from the human pair; PMID 12734373, 13679391, 7592830
Cxcr1 (C-X-C chemokine receptor type 1): listed by ConnectomeDB2025; inferred from the human pair; PMID 1379593, 8137938, 9373270, 23904157
Cxcr2 (C-X-C chemokine receptor type 2): listed by ConnectomeDB2025; inferred from the human pair; PMID 10188995, 1379593, 8137938, 8550564, 8702798, 8940121, 23904157